1,4-dihydroxy-2-naphthoate biosynthesis in Vibrio rumoiensis 1S-45

Class: Quinol/quinone metabolism. Proteins placed by automatic annotation (unreviewed entries).

Sub-pathway: 1,4-dihydroxy-2-naphthoate from chorismate
Step 1 of 7: isochorismate synthase (EC 5.4.4.2). Genes: menF (A1QC_00945, A0A1E5E3P3)
  chorismate = isochorismate [RHEA:18985]
Step 2 of 7: 2-succinyl-5-enolpyruvyl-6-hydroxy-3-cyclohexene-1-carboxylic-acid synthase (EC 2.2.1.9). Genes: menD (A1QC_00940, A0A1E5E3P1)
  isochorismate + 2-oxoglutarate + H(+) = 5-enolpyruvoyl-6-hydroxy-2-succinyl-cyclohex-3-ene-1-carboxylate + CO2 [RHEA:25593]
Step 3 of 7: 2-succinyl-6-hydroxy-2,4-cyclohexadiene-1-carboxylate synthase (EC 4.2.99.20). Genes: menH (A1QC_00935, A0A1E5E3Q4)
  5-enolpyruvoyl-6-hydroxy-2-succinyl-cyclohex-3-ene-1-carboxylate = (1R,6R)-6-hydroxy-2-succinyl-cyclohexa-2,4-diene-1-carboxylate + pyruvate [RHEA:25597]
Step 4 of 7: o-succinylbenzoate synthase (EC 4.2.1.113). Genes: menC (A1QC_00930, A0A1E5E3Q5)
  (1R,6R)-6-hydroxy-2-succinyl-cyclohexa-2,4-diene-1-carboxylate = 2-succinylbenzoate + H2O [RHEA:10196]
Step 6 of 7: 1,4-dihydroxy-2-naphthoyl-CoA synthase (EC 4.1.3.36). Genes: menB (A1QC_05845, A0A1E5E4W6)
  2-succinylbenzoyl-CoA + H(+) = 1,4-dihydroxy-2-naphthoyl-CoA + H2O [RHEA:26562]
